Crown root development

Organism: Oryza officinalis
Source: Plant Reactome R-OOF-9030680

Inferred computationally, by protein orthology, from the curated rice pathway; names of forms and residue numbers follow that pathway's proteins.

Parent pathway: Root structure development

Steps (the source gives no order):

(1) Expression of IAA6
Outputs: Homologues of OsIAA18 - Auxin-responsive Aux/IAA gene family member (LOC_OS05G44810)
Compartment: nucleoplasm
Where:
  Homologues of OsIAA18 - Auxin-responsive Aux/IAA gene family member (LOC_OS05G44810) = any of OfLcomp83180_c0_seq2, OfLcomp83180_c0_seq1, OfLcomp56710_c0_seq1

(2) Expression of FSM
Outputs: Homologues of FSM
Compartment: nucleoplasm
Where:
  Homologues of FSM = any of OfLcomp50554_c0_seq1, OfLcomp89047_c0_seq1

Participating genes (5): OfLcomp50554_c0_seq1, OfLcomp56710_c0_seq1, OfLcomp83180_c0_seq1, OfLcomp83180_c0_seq2, OfLcomp89047_c0_seq1